misc > cytochrome P450;misc > misc2;hormone metabolism > auxin > signal transduction;secondary metabolism > flavonoids > dihydroflavonols > flavonoid 3'-monooxygenase;secondary metabolism > isoprenoids > carotenoids
Chlamydomonas reinhardtii, MapMan bin assignment (MapMan 3, JGI v5.5)

Parent bin: misc > cytochrome P450;misc > misc2;hormone metabolism > auxin > signal transduction;secondary metabolism > flavonoids > dihydroflavonols > flavonoid 3'-monooxygenase;secondary metabolism > isoprenoids
Child terms with annotated genes: misc > cytochrome P450;misc > misc2;hormone metabolism > auxin > signal transduction;secondary metabolism > flavonoids > dihydroflavonols > flavonoid 3'-monooxygenase;secondary metabolism > isoprenoids > carotenoids > carotenoid epsilon ring hydroxylase (2)

misc > cytochrome P450;misc > misc2;hormone metabolism > auxin > signal transduction;secondary metabolism > flavonoids > dihydroflavonols > flavonoid 3'-monooxygenase;secondary metabolism > isoprenoids > carotenoids > carotenoid epsilon ring hydroxylase (2):
CHLRE_09g397734v5, CHLRE_07g354400v5
